L-methionine biosynthesis via de novo pathway in Setaria viridis

Class: Amino-acid biosynthesis. Proteins placed by automatic annotation (unreviewed entries).

Sub-pathway: L-homoserine from L-aspartate
Step 1 of 3: aspartate kinase (EC 2.7.2.4). Genes: SEVIR_9G010300v2 (A0A4U6SPW4), SEVIR_5G444800v2 (A0A4U6UQ84), SEVIR_2G115000v2 (A0A4U6VRX3)
  L-aspartate + ATP = 4-phospho-L-aspartate + ADP [RHEA:23776]
Step 1 of 3: aspartate kinase (EC 2.7.2.4); homoserine dehydrogenase (EC 1.1.1.3). Genes: SEVIR_6G127400v2 (A0A4U6U2V8), SEVIR_2G170400v2 (A0A4U6VRN3)
  L-aspartate + ATP = 4-phospho-L-aspartate + ADP [RHEA:23776]
  L-homoserine + NAD(+) = L-aspartate 4-semialdehyde + NADH + H(+) [RHEA:15757]
  L-homoserine + NADP(+) = L-aspartate 4-semialdehyde + NADPH + H(+) [RHEA:15761]
Step 1 of 3: aspartate kinase (EC 2.7.2.4); homoserine dehydrogenase (EC 1.1.1.3). Genes: SEVIR_6G127400v2 (A0A4U6U8S0)
  L-aspartate + ATP = 4-phospho-L-aspartate + ADP [RHEA:23776]
  L-homoserine + NADP(+) = L-aspartate 4-semialdehyde + NADPH + H(+) [RHEA:15761]
Step 2 of 3: aspartate-semialdehyde dehydrogenase (EC 1.2.1.11). Genes: SEVIR_9G081100v2 (A0A4U6SRK4)
  L-aspartate 4-semialdehyde + phosphate + NADP(+) = 4-phospho-L-aspartate + NADPH + H(+) [RHEA:24284]
Step 3 of 3: homoserine dehydrogenase (EC 1.1.1.3). Genes: SEVIR_8G005700v2 (A0A4U6TDS2), SEVIR_7G318701v2 (A0A4U6U0C6)
  L-homoserine + NADP(+) = L-aspartate 4-semialdehyde + NADPH + H(+) [RHEA:15761]

Sub-pathway: L-methionine from L-homocysteine (MetE route)
Step 1 of 1: 5-methyltetrahydropteroyltriglutamate--homocysteine S-methyltransferase (EC 2.1.1.14). Genes: SEVIR_9G149900v2 (A0A4U6STY0), SEVIR_3G036700v2 (A0A4V6D918)
  5-methyltetrahydropteroyltri-L-glutamate + L-homocysteine = tetrahydropteroyltri-L-glutamate + L-methionine [RHEA:21196]
